One subsystem of 2763658.3 (emmamglass/ProbioticsAndWomensHealth), a genome-scale metabolic model of Ligaoa zhengdingensis: 11 reactions and 13 genes.
The model file names no subsystems; reactions are grouped by the subsystem or pathway that their identifiers have in BiGG, VMH, KEGG or MetaCyc, so a group may be only a fragment of its pathway.
Identifiers like str:Sterm_2173 are KEGG genes, often of other species, which seem to stand in for this genome's matching genes.

1. Phosphoribosyladenosine Triphosphate:Pyrophosphate Phosphoribosyltransferase, EC 2.4.2.17
   ATP + PRPP => PPi + H+ + Phosphoribosyl-ATP  (cytosol)
   Genes: str:Sterm_2173 or str:Sterm_2174

2. Phosphoribosyl-Atp Pyrophosphatase, EC 3.6.1.31
   Phosphoribosyl-ATP + H2O => Phosphoribosyl-AMP + PPi + 2 H+  (cytosol)
   Genes: ova:OBV_42050

3. 1-(5-phospho-D-ribosyl)-AMP 1,6-hydrolase, EC 3.5.4.19
   H2O + Phosphoribosyl-AMP <=> phosphoribosylformiminoaicar-phosphate  (cytosol)
   Genes: ova:OBV_42050

4. 1-(5-Phosphoribosyl)-5-[(5-Phosphoribosylamino)Methylideneamino]Imidazole-4-Carboxamide Ketol-Isomerase, EC 5.3.1.16
   phosphoribosylformiminoaicar-phosphate <=> phosphoribulosylformimino-AICAR-phosphate  (cytosol)
   Genes: fpa:FPR_17520

5. GLUTAMIDOTRANS-RXN, EC 2.4.2.-, 4.1.3.-, 4.3.2.10
   phosphoribulosylformimino-AICAR-phosphate + L-Glutamine => L-Glutamate + H+ + D-erythro-imidazol-glycerol-phosphate + AICAR  (cytosol)
   Genes: obj:EIO64_06430 or obj:EIO64_06410

6. 5-Amino-2-oxopentanoate:2-oxoglutarate aminotransferase, EC 2.6.1.9
   L-Glutamate + imidazole acetol-phosphate <=> 2-Oxoglutarate + L-histidinol-phosphate  (cytosol)
   Genes: byl:A4V09_21080

7. HISTIDPHOS-RXN, EC 3.1.3.15
   L-histidinol-phosphate + H2O => Phosphate + L-Histidinol  (cytosol)
   Genes: cbol:CGC65_03015 or eha:Ethha_2011 or saca:FFV09_06310

8. Histidinol dehydrogenase, EC 1.1.1.23
   L-Histidinol + NAD <=> NADH + H+ + L-Histidinal  (cytosol)
   Genes: ral:Rumal_2118

9. Histidinal dehydrogenase, EC 1.1.1.23
   L-Histidinal + H2O + NAD <=> L-Histidine + NADH + 2 H+  (cytosol)
   Genes: ral:Rumal_2118

10. D-erythro-1-(Imidazol-4-yl)glycerol 3-phosphate hydro-lyase, EC 4.2.1.19
   D-erythro-imidazol-glycerol-phosphate => imidazole acetol-phosphate + H2O  (cytosol)
   Genes: ral:Rumal_2116

11. 4-imidazolone-5-propanoate amidohydrolase, EC 3.5.2.7
   4-Imidazolone-5-propanoate + H2O => N-Formimino-L-glutamate  (cytosol)
   Genes: hsw:Hsw_1421

Subsystem: Histidine metabolism